Pathway: RNA polymerase - Malaciobacter molluscorum
KEGG pathway amol03020
Organism: Malaciobacter molluscorum (Prokaryotes > Bacteria > Campylobacterota > Malaciobacter)
Derived from the reference map by orthology, which does not show that the pathway is active here.
Class: Genetic Information Processing > Transcription

Genes:
  rpoB (AMOL_2306): DNA-directed RNA polymerase, beta subunit [K03043; EC 2.7.7.6]
  rpoC (AMOL_2305): DNA-directed RNA polymerase, beta' subunit [K03046; EC 2.7.7.6]
  rpoA (AMOL_1146): DNA-directed RNA polymerase, alpha subunit [K03040; EC 2.7.7.6]
  rpoZ (AMOL_0752): DNA-directed RNA polymerase, omega subunit [K03060; EC 2.7.7.6]
